Organism: Aspergillus coremiiformis. Proteins placed by automatic annotation (unreviewed entries).

Other members. Genes: NCS6 (BDV28DRAFT_157439, A0A5N6Z6Z4)

Pathway: ergosterol biosynthesis (steroid metabolism) in Aspergillus coremiiformis.
